Organism: Thermobifida fusca UPMC 901, genome GCF_015034585.1 (Actinomycetota); 12 of 18 orthologous groups of one pathway present.

- GlpA, Glycerol-3-phosphate dehydrogenase (COG0578; EC 1.1.5.3): IM867_RS01165 (WP_061783938.1, 573 aa)
  a quinone + sn-glycerol 3-phosphate = dihydroxyacetone phosphate + a quinol
- GpsA, Glycerol-3-phosphate dehydrogenase (COG0240; EC 1.1.1.94): IM867_RS07515 (WP_011291078.1, 336 aa)
  (1) sn-glycerol 3-phosphate + NAD(+) = dihydroxyacetone phosphate + NADH + H(+). (2) sn-glycerol 3-phosphate + NADP(+) = dihydroxyacetone phosphate + NADPH + H(+)
- DAK1, Dihydroxyacetone kinase (COG2376; EC 2.7.1.29;EC 2.7.1.121): IM867_RS12920 (WP_227480877.1, 572 aa)
  dihydroxyacetone + ATP = dihydroxyacetone phosphate + ADP + H(+); dihydroxyacetone + phosphoenolpyruvate = dihydroxyacetone phosphate + pyruvate
- GldA, Glycerol dehydrogenase (COG0371; EC 1.1.1.6): IM867_RS00855 (WP_011292956.1, 349 aa), IM867_RS02315 (WP_193587434.1, 395 aa)
  glycerol + NAD(+) = dihydroxyacetone + NADH + H(+)
- LldD, Isopentenyl-diphosphate delta-isomerase (COG1304; EC 5.3.3.2): IM867_RS03230 (WP_227480947.1, 402 aa)
  isopentenyl diphosphate = dimethylallyl diphosphate
- Dxr, 1-deoxy-D-xylulose 5-phosphate reductoisomerase (COG0743; EC 1.1.1.267): IM867_RS08075 (WP_193587692.1, 404 aa)
  2-C-methyl-D-erythritol 4-phosphate + NADP(+) = 1-deoxy-D-xylulose 5-phosphate + NADPH + H(+)
- IspA, Geranylgeranyl pyrophosphate synthase (COG0142; EC 2.5.1.10): IM867_RS01625 (WP_011293104.1, 334 aa), IM867_RS09630 (WP_193587098.1, 356 aa)
  isopentenyl diphosphate + (2E)-geranyl diphosphate = (2E,6E)-farnesyl diphosphate + diphosphate
- IspD, 2-C-methyl-D-erythritol 4-phosphate cytidylyltransferase (COG1211; EC 2.7.7.60): IM867_RS00885 (WP_193587388.1, 249 aa)
  2-C-methyl-D-erythritol 4-phosphate + CTP + H(+) = 4-CDP-2-C-methyl-D-erythritol + diphosphate
- IspE, 4-diphosphocytidyl-2-C-methyl-D-erythritol 2-phosphate synthase (COG1947; EC 2.7.1.148): IM867_RS06335 (WP_061783878.1, 307 aa)
  4-CDP-2-C-methyl-D-erythritol + ATP = 4-CDP-2-C-methyl-D-erythritol 2-phosphate + ADP + H(+)
- IspF, 2-C-methyl-D-erythritol 2,4-cyclodiphosphate synthase (COG0245; EC 4.6.1.12): IM867_RS02870 (WP_011293329.1, 154 aa)
  4-CDP-2-C-methyl-D-erythritol 2-phosphate = 2-C-methyl-D-erythritol 2,4-cyclic diphosphate + CMP
- IspG, 4-hydroxy-3-methylbut-2-enyl diphosphate synthase IspG/GcpE (COG0821; EC 1.17.7.1;EC 1.17.7.3): IM867_RS08085 (WP_011291196.1, 385 aa)
  (2E)-4-hydroxy-3-methylbut-2-enyl diphosphate + 2 oxidized [2Fe-2S]-[ferredoxin] + H2O = 2-C-methyl-D-erythritol 2,4-cyclic diphosphate + 2 reduced [2Fe-2S]-[ferredoxin] + H(+); (2E)-4-hydroxy-3-methylbut-2-enyl diphosphate + oxidized [flavodoxin] + H2O + 2 H(+) = 2-C-methyl-D-erythritol 2,4-cyclic diphosphate + reduced [flavodoxin]
- IspH, 4-Hydroxy-3-methylbut-2-enyl diphosphate reductase IspH (COG0761; EC 1.17.7.4): IM867_RS06670 (WP_011290918.1, 333 aa)
  (1) isopentenyl diphosphate + 2 oxidized [2Fe-2S]-[ferredoxin] + H2O = (2E)-4-hydroxy-3-methylbut-2-enyl diphosphate + 2 reduced [2Fe-2S]-[ferredoxin] + 2 H(+). (2) dimethylallyl diphosphate + 2 oxidized [2Fe-2S]-[ferredoxin] + H2O = (2E)-4-hydroxy-3-methylbut-2-enyl diphosphate + 2 reduced [2Fe-2S]-[ferredoxin] + 2 H(+)
Not found in this genome: PksG (COG3425), HMG1 (COG1257), ERG12 (COG1577), ERG8 (COG3890), MVD1 (COG3407), Idi (COG1443)

Pathway or system: Isoprenoid biosynthesis.
